GMP biosynthesis in Pseudoalteromonas phenolica

Class: Purine metabolism. Proteins placed by automatic annotation (unreviewed entries).

Sub-pathway: GMP from XMP (L-Gln route)
Step 1 of 1: GMP synthase (glutamine-hydrolyzing) (EC 6.3.5.2). Genes: guaA (PP2015_2494, A0A0S2K4D2)
  XMP + L-glutamine + ATP + H2O = GMP + L-glutamate + AMP + diphosphate + 2 H(+) [RHEA:11680]
